AGORA2 Pediococcus acidilactici ERR2221292, a genome-scale metabolic model of Pediococcus acidilactici ERR2221292: subsystems with one or two reactions
Reactions are grouped by the subsystem they have in other AGORA2 strains.

Benzoate degradation
- 2-Hydroxymuconate <-> 4-Oxalocrotonate in the cytoplasm. 4-oxalocrotonate tautomerase (EC 5.3.2.6), encoded by ERR2221292.contigs.RAST.CDS.1654.
- 2-Carboxy-2,5-dihydro-5-oxofuran-2-acetate + H+ -> 5-Oxo-4,5-dihydrofuran-2-acetate + CO2 in the cytoplasm. 4-carboxymuconolactone decarboxylase (EC 4.1.1.44), encoded by ERR2221292.contigs.RAST.CDS.1115 or ERR2221292.contigs.RAST.CDS.1588 or ERR2221292.contigs.RAST.CDS.1228.

Tryptophan metabolism
- 2 Acetyl-CoA <-> Acetoacetyl-CoA + CoA in the cytoplasm. Acetyl Coenzyme A C-Acetyltransferase (EC 2.3.1.9), encoded by ERR2221292.contigs.RAST.CDS.1571 or ERR2221292.contigs.RAST.CDS.1571.

Glutathione metabolism
- L-cysteinylglycine + H2O -> L-cysteine + Glycine in the cytoplasm. Alanyl Aminopeptidase (Cys-Gly) (EC 3.4.11.1, 3.4.11.2, 3.4.11.23, 3.4.13.-, 3.4.13.18), encoded by ERR2221292.contigs.RAST.CDS.807.
- 2 Reduced glutathione + NADP+ <-> Oxidized glutathione + H+ + NADPH in the cytoplasm. glutathione disulfide reductase (EC 1.8.1.7), no gene assigned.

Respiration
- ADP [cytoplasm] + 4 H+ [extracellular] + phosphate [cytoplasm] -> ATP [cytoplasm] + H2O [cytoplasm] + 3 H+ [cytoplasm]. ATP synthase (four protons for one ATP) (EC 3.6.3.14), encoded by unknown gene and ERR2221292.contigs.RAST.CDS.354 and unknown gene and ERR2221292.contigs.RAST.CDS.356 and unknown gene and ERR2221292.contigs.RAST.CDS.353 and ERR2221292.contigs.RAST.CDS.352 and ERR2221292.contigs.RAST.CDS.355 and unknown gene.

Biotin metabolism
- Holocarboxylase (biotin covalent bound to Lys residue of apoC) + ATP + Bicarbonate -> ADP + Carboxybiotin-carboxyl-carrier protein + H+ + phosphate in the cytoplasm. biotin-carboxyl-carrier-protein:carbon-dioxide ligase (ADP-forming), encoded by unknown gene and (ERR2221292.contigs.RAST.CDS.619 or ERR2221292.contigs.RAST.CDS.1712) and (ERR2221292.contigs.RAST.CDS.620 or ERR2221292.contigs.RAST.CDS.1714) and unknown gene.

Vitamin B6 metabolism
- D-Erythrose 4-phosphate + H2O + NAD+ <-> 4-Phospho-D-erythronate + 2 H+ + NADH in the cytoplasm. Erythrose 4-phosphate dehydrogenase (EC 1.2.1.72), encoded by ERR2221292.contigs.RAST.CDS.896.
- Glyceraldehyde 3-phosphate + L-glutamine + D-ribulose 5-phosphate(2-) -> L-glutamate + 3 H2O + H+ + phosphate + Pyridoxal 5-phosphate in the cytoplasm. Pyridoxine biosynthesis glutamine amidotransferase (EC 2.4.2.-), no gene assigned.

Glutamate metabolism
- D-Glutamate <-> L-glutamate in the cytoplasm. glutamate racemase (EC 5.1.1.3), encoded by ERR2221292.contigs.RAST.CDS.289.
- ATP + L-glutamate + Ammonium -> ADP + L-glutamine + H+ + phosphate in the cytoplasm. Glutamine Synthetase (EC 6.3.1.2), encoded by ERR2221292.contigs.RAST.CDS.1774.

tRNA Charging
- ATP + L-glutamate + tRNA (Glu) -> AMP + L-Glutamyl-tRNA(Glu) + Diphosphate in the cytoplasm. Glutamyl-tRNA synthetase (EC 6.1.1.17), encoded by ERR2221292.contigs.RAST.CDS.607.

Tetrahydrobiopterin metabolism
- GTP + H2O -> 7,8-dihydroneopterin 3-triphosphate(4-) + Formate + H+ in the cytoplasm. GTP Cyclohydrolase I (EC 3.5.4.16), encoded by ERR2221292.contigs.RAST.CDS.1613.

Miscellaneous
- CO2 + H2O <-> H+ + Bicarbonate in the cytoplasm. Carboxylic Acid Dissociation (EC 4.2.1.1), encoded by ERR2221292.contigs.RAST.CDS.1453.

Lysine metabolism
- L-2-Amino-6-oxopimelate -> H2O + H+ + 2,3,4,5-Tetrahydrodipicolinate in the cytoplasm. L-2-Amino-6-oxopimelate conversion to 2,3,4,5-Tetrahydrodipicolinate (spontaneous), no gene assigned.

Oxidative phosphorylation
- H2O + Diphosphate -> H+ + 2 phosphate in the cytoplasm. Inorganic Diphosphatase (EC 3.6.1.1), encoded by ERR2221292.contigs.RAST.CDS.1602.

Lipoate metabolism
- ATP + Lipoate <-> lipoyl-AMP(1-) + Diphosphate in the cytoplasm. RE1944 (EC 2.3.1.65), encoded by ERR2221292.contigs.RAST.CDS.1216.

Nucleotide sugar metabolism
- dTDP-glucose(2-) -> dTDP-4-dehydro-6-deoxy-alpha-D-glucose(2-) + H2O in the cytoplasm. DTDPglucose 4, 6-Dehydratase (EC 4.2.1.46), encoded by ERR2221292.contigs.RAST.CDS.1462.

ROS detoxification
- Hydrogen peroxide + Reduced thioredoxin -> 2 H2O + Oxidized thioredoxin in the cytoplasm. hydrogen peroxide reductase (thioredoxin) (EC 1.11.1.7), encoded by ERR2221292.contigs.RAST.CDS.805 or ERR2221292.contigs.RAST.CDS.291.
- 2 Hydrogen peroxide -> 2 H2O + O2 in the cytoplasm. Hydrogen-Peroxide:Hydrogen-Peroxide Oxidoreductase Ec:1.11.1.6, encoded by ERR2221292.contigs.RAST.CDS.1443 or ERR2221292.contigs.RAST.CDS.251.

Others
- H2O + Peptide-L-methionine + Oxidized thioredoxin <-> Peptide-L-methionine (R)-S-oxide + Reduced thioredoxin in the cytoplasm. Peptide-methionine thioredoxin-disulfide S-oxidoreductase, encoded by ERR2221292.contigs.RAST.CDS.1608.

Sulfur metabolism
- H+ + NADPH + Oxidized thioredoxin <-> NADP+ + Reduced thioredoxin in the cytoplasm. Thioredoxin reductase (EC 1.8.1.9), encoded by ERR2221292.contigs.RAST.CDS.1851 or ERR2221292.contigs.RAST.CDS.883 or ERR2221292.contigs.RAST.CDS.797.

Tyrosine metabolism
- 2-Oxoglutarate + L-tyrosine <-> 3-(4-hydroxyphenyl)pyruvate + L-glutamate in the cytoplasm. Tyrosine Transaminase (EC 2.6.1.1, 2.6.1.5, 2.6.1.57, 2.6.1.9), encoded by ERR2221292.contigs.RAST.CDS.1133 or ERR2221292.contigs.RAST.CDS.1463.

Unassigned
- ATP + D-glycerate -> 3-Phospho-D-glycerate + ADP + H+ in the cytoplasm. ATP:(R)-Glycerate 3-Phosphotransferase Ec:2.7.1.31, encoded by ERR2221292.contigs.RAST.CDS.1047 or ERR2221292.contigs.RAST.CDS.1607 or ERR2221292.contigs.RAST.CDS.1057 or ERR2221292.contigs.RAST.CDS.157.